L-isoleucine biosynthesis in Herbinix luporum

Class: Amino-acid biosynthesis. Proteins placed by automatic annotation (unreviewed entries).

Sub-pathway: L-isoleucine from 2-oxobutanoate
Step 1 of 4: acetolactate synthase (EC 2.2.1.6). Genes: SD1D_0620 (A0A0K8J3I5), ilvB (SD1D_1860, A0A0K8J7S9)
  2 pyruvate + H(+) = (2S)-2-acetolactate + CO2 [RHEA:25249]
Step 2 of 4: ketol-acid reductoisomerase (NADP(+)) (EC 1.1.1.86); ketol-acid reductoisomerase [NAD(P)(+)] (EC 1.1.1.383). Genes: ilvC (SD1D_0621, A0A0K8J3Y2)
  (2R)-2,3-dihydroxy-3-methylbutanoate + NADP(+) = (2S)-2-acetolactate + NADPH + H(+) [RHEA:22068]
  (2R,3R)-2,3-dihydroxy-3-methylpentanoate + NADP(+) = (S)-2-ethyl-2-hydroxy-3-oxobutanoate + NADPH + H(+) [RHEA:13493]
Step 3 of 4: dihydroxy-acid dehydratase (EC 4.2.1.9). Genes: ilvD (SD1D_1861, A0A0K8J7U0)
  (2R)-2,3-dihydroxy-3-methylbutanoate = 3-methyl-2-oxobutanoate + H2O [RHEA:24809]
  (2R,3R)-2,3-dihydroxy-3-methylpentanoate = (S)-3-methyl-2-oxopentanoate + H2O [RHEA:27694]
Step 4 of 4: branched-chain-amino-acid transaminase (EC 2.6.1.42). Genes: ilvK (SD1D_0459, A0A0K8J2Z1)
  L-leucine + 2-oxoglutarate = 4-methyl-2-oxopentanoate + L-glutamate [RHEA:18321]
  L-valine + 2-oxoglutarate = 3-methyl-2-oxobutanoate + L-glutamate [RHEA:24813]
  L-isoleucine + 2-oxoglutarate = (S)-3-methyl-2-oxopentanoate + L-glutamate [RHEA:24801]
